Disease: FISCHER-ZIRNSAK PROGEROID SYNDROME
Species: Mus musculus
Database: Rat Genome Database disease ontology annotations
Description: This disease is an autosomal recessive disorder characterized by congenital generalized lipodystrophy, progressive progeroid appearance, and congenital cataracts.
Identifier: DOID:9009324
Synonyms: FZPS
Parent terms: is a congenital generalized lipodystrophy; is a progeroid syndrome; is a cataract
Evidence codes: ISO sequence orthology

Genes annotated directly (1):
- Supt7l (SPT7-like, STAGA complex gamma subunit): ISO from ClinVar; ISO from OMIM
